A KEGG organism pathway
Organism: Paracoccus qomolangmaensis (Prokaryotes > Bacteria > Alphaproteobacteria > Paracoccus)
Projected from a reference pathway through KEGG orthologs, so not all of it need apply to this organism.
Only part of this genome's gene assignments is listed here.

[Reactions]
L-Methionine => S-Adenosyl-L-methionine. Orthophosphate + Diphosphate + S-Adenosyl-L-methionine <=> ATP + L-Methionine + H2O (R00177, EC 2.5.1.6). Catalysed by S-adenosylmethionine synthetase: metK (PXD02_09640).

The pathway described above: Biosynthesis of various plant secondary metabolites - Paracoccus qomolangmaensis
KEGG pathway pqo00999
Class: Metabolism > Biosynthesis of other secondary metabolites
